Organism: Triticum aestivum
Source: MapMan bin assignment (PLAZA 5.0)

Genes assigned to this bin (15):
- LOC123053285 (glyoxysomal fatty acid beta-oxidation multifunctional protein MFP-a)
- LOC123060164 (peroxisomal fatty acid beta-oxidation multifunctional protein)
- LOC123060238 (glyoxysomal fatty acid beta-oxidation multifunctional protein MFP-a)
- LOC123068651 (peroxisomal fatty acid beta-oxidation multifunctional protein)
- LOC123068742 (glyoxysomal fatty acid beta-oxidation multifunctional protein MFP-a)
- LOC123077174 (peroxisomal fatty acid beta-oxidation multifunctional protein)
- LOC123077243 (glyoxysomal fatty acid beta-oxidation multifunctional protein MFP-a)
- LOC123113610 (glyoxysomal fatty acid beta-oxidation multifunctional protein MFP-a)
- LOC123129514 (glyoxysomal fatty acid beta-oxidation multifunctional protein MFP-a)
- LOC123132309 (peroxisomal fatty acid beta-oxidation multifunctional protein)
- LOC123136357 (peroxisomal fatty acid beta-oxidation multifunctional protein)
- LOC123143868 (peroxisomal fatty acid beta-oxidation multifunctional protein)
- LOC123180564 (glyoxysomal fatty acid beta-oxidation multifunctional protein MFP-a)
- LOC123181767 (glyoxysomal fatty acid beta-oxidation multifunctional protein MFP-a)
- LOC123191683 (glyoxysomal fatty acid beta-oxidation multifunctional protein MFP-a)

MapMan bin: Lipid metabolism > lipid degradation > fatty acid degradation > core beta-oxidation > multifunctional enzyme (MFP)
Identifier: 5.7.3.2.2
Parent bin: Lipid metabolism > lipid degradation > fatty acid degradation > core beta-oxidation
